L-methionine biosynthesis via salvage pathway in Staphylococcus saccharolyticus

Class: Amino-acid biosynthesis. Proteins placed by automatic annotation (unreviewed entries).

Sub-pathway: S-methyl-5-thio-alpha-D-ribose 1-phosphate from S-methyl-5'-thioadenosine (hydrolase route)
Step 1 of 2: adenosylhomocysteine nucleosidase (EC 3.2.2.9); methylthioadenosine nucleosidase (EC 3.2.2.16). Genes: mtnN (NCTC11807_01426, A0A380H2K6)
  S-methyl-5'-thioadenosine + H2O = 5-(methylsulfanyl)-D-ribose + adenine [RHEA:13617]
  S-adenosyl-L-homocysteine + H2O = S-(5-deoxy-D-ribos-5-yl)-L-homocysteine + adenine [RHEA:17805]
  5'-deoxyadenosine + H2O = 5-deoxy-D-ribose + adenine [RHEA:29859]
